Vancomycin resistance - Micromonospora cathayae
KEGG pathway mcay01502
Organism: Micromonospora cathayae (Prokaryotes > Bacteria > Actinomycetota > Micromonospora)
The steps and any description are KEGG's general ones. This genome's genes are matched to them by orthology.
Only part of this genome's gene assignments is listed here.
Class: Human Diseases > Drug resistance: antimicrobial

[Genes]
mraY (PVK37_28480): phospho-N-acetylmuramoyl-pentapeptide-transferase [K01000; EC 2.7.8.13]
alr (PVK37_02160): alanine racemase [K01775; EC 5.1.1.1]
murG (PVK37_28470): UDP-N-acetylglucosamine--N-acetylmuramyl-(pentapeptide) pyrophosphoryl-undecaprenol N-acetylglucosamine transferase [K02563; EC 2.4.1.227]
